Pyridoxal 5'-phosphate salvage in Mycobacterium palustre

Class: Cofactor metabolism. Proteins placed by automatic annotation (unreviewed entries).

Sub-pathway: pyridoxal 5'-phosphate from pyridoxine 5'-phosphate
Step 1 of 1: pyridoxal 5'-phosphate synthase (EC 1.4.3.5). Genes: pdxH (AWC19_09320, A0A1X1ZMH0)
  pyridoxine 5'-phosphate + O2 = pyridoxal 5'-phosphate + H2O2 [RHEA:15149]
  pyridoxamine 5'-phosphate + O2 + H2O = pyridoxal 5'-phosphate + H2O2 + NH4(+) [RHEA:15817]
